EMBL GEMs Lentimicrobium saccharophilum TBC1: Tyrosine, Tryptophan, and Phenylalanine Metabolism
Organism: Lentimicrobium saccharophilum TBC1
20 reactions and 15 genes.
The model file names no subsystems; reactions are grouped by the subsystem or pathway that their identifiers have in BiGG, VMH, KEGG or MetaCyc, so a group may be only a fragment of its pathway.

reaction | equation | compartment | EC | gene rule | PMID
DDPA: 3-deoxy-D-arabino-heptulosonate 7-phosphate synthetase | D-Erythrose 4-phosphate + H2O + Phosphoenolpyruvate → 2-Dehydro-3-deoxy-D-arabino-heptonate 7-phosphate + Phosphate | cytosol | 2.5.1.54 | WP_062037344.1 | -
DHQS: 3-dehydroquinate synthase | 2-Dehydro-3-deoxy-D-arabino-heptonate 7-phosphate → 3-Dehydroquinate + Phosphate | cytosol | 4.2.3.4 | WP_062039814.1 | -
DHQTi: 3-dehydroquinate dehydratase, irreversible | 3-Dehydroquinate → 3-Dehydroshikimate + H2O | cytosol | 4.2.1.10 | WP_082189664.1 | -
SHK3Dr: Shikimate dehydrogenase | 3-Dehydroshikimate + H+ + NADPH ⇌ NADP+ + Shikimate | cytosol | 1.1.1.282 | WP_062044251.1 | -
SHKK: Shikimate kinase | ATP + Shikimate → ADP + H+ + Shikimate 5-phosphate | cytosol | 2.7.1.71 | WP_062044805.1 | -
PSCVT: 3-phosphoshikimate 1-carboxyvinyltransferase | Phosphoenolpyruvate + Shikimate 5-phosphate ⇌ 5-O-(1-Carboxyvinyl)-3-phosphoshikimate + Phosphate | cytosol | 2.5.1.19 | WP_082189503.1 | -
CHORS: Chorismate synthase | 5-O-(1-Carboxyvinyl)-3-phosphoshikimate → Chorismate + Phosphate | cytosol | 4.2.3.5 | WP_062040008.1 | -
ANS: Anthranilate synthase | Chorismate + L-Glutamine → Anthranilate + L-Glutamate + H+ + Pyruvate | cytosol | 4.1.3.27 | WP_062038673.1 or WP_062038679.1 or WP_062042318.1 | -
ANPRT: Anthranilate phosphoribosyltransferase | Anthranilate + 5-Phospho-alpha-D-ribose 1-diphosphate → Diphosphate + N-(5-Phospho-D-ribosyl)anthranilate | cytosol | 2.4.2.18 | WP_062038679.1 | -
PRAIi: Phosphoribosylanthranilate isomerase (irreversible) | N-(5-Phospho-D-ribosyl)anthranilate → 1-(2-Carboxyphenylamino)-1-deoxy-D-ribulose 5-phosphate | cytosol | 5.3.1.24 | WP_062039642.1 | -
IGPS: Indole-3-glycerol-phosphate synthase | 1-(2-Carboxyphenylamino)-1-deoxy-D-ribulose 5-phosphate + H+ → C'-(3-Indolyl)-glycerol 3-phosphate + CO2 + H2O | cytosol | 4.1.1.48 | WP_062038673.1 | -
TRPS3: Tryptophan synthase (indoleglycerol phosphate) | C'-(3-Indolyl)-glycerol 3-phosphate → Glyceraldehyde 3-phosphate + Indole | cytosol | 4.2.1.20 | - | -
TRPAS2: Tryptophanase (L-tryptophan) | H2O + L-Tryptophan ⇌ Indole + Ammonium + Pyruvate | cytosol | 4.1.99.1 | WP_062041925.1 | -
PHETA1: Phenylalanine transaminase | 2-Oxoglutarate + L-Phenylalanine ⇌ L-Glutamate + Phenylpyruvate | cytosol | 2.6.1.9 | WP_062037566.1 or WP_062041555.1 or WP_062044856.1 | -
TYRTA: Tyrosine transaminase | 2-Oxoglutarate + L-Tyrosine ⇌ 3-(4-Hydroxyphenyl)pyruvate + L-Glutamate | cytosol | 2.6.1.1, 2.6.1.5, 2.6.1.57 | WP_062037566.1 or WP_062041555.1 or WP_062044856.1 | -
IOR3b: Indolepyruvate ferredoxin oxidoreductase (hydroxyphenylpyvurate) | 3-(4-Hydroxyphenyl)pyruvate + CoA + Ferredoxin (oxidized form 4:2) ⇌ CO2 + H+ + 4 Hydroxyphenylacetyl CoA C29H42N7O18P3S + Ferredoxin (reduced form 4:2) | cytosol | - | - | -
IOR2b: Indolepyruvate ferredoxin oxidoreductase (phenylpyvurate) | CoA + Phenylpyruvate + Ferredoxin (oxidized form 4:2) ⇌ CO2 + H+ + Phenylacetyl-CoA + Ferredoxin (reduced form 4:2) | cytosol | - | - | -
CHORM: Chorismate mutase | Chorismate → Prephenate | cytosol | 5.4.99.5 | WP_062037344.1 | -
PPND: Prephenate dehydrogenase | NAD+ + Prephenate → 3-(4-Hydroxyphenyl)pyruvate + CO2 + NADH | cytosol | 1.3.1.12 | - | -
INDPYRD: Indole 3 pyruvate decarboxylase | H+ + Indolepyruvate ⇌ CO2 + Indole 3 acetaldehyde | cytosol | 4.1.1.74 | - | -

Genes: WP_062038679.1, WP_062038673.1, WP_062042318.1, WP_062037344.1, WP_062040008.1, WP_062039814.1, WP_082189664.1, WP_062037566.1, WP_062041555.1, WP_062044856.1, WP_062039642.1, WP_082189503.1, WP_062044251.1, WP_062044805.1, WP_062041925.1